Pathway: Inositol phosphate metabolism - Niabella soli
KEGG pathway nso00562
Organism: Niabella soli (Prokaryotes > Bacteria > Bacteroidota > Niabella)
The steps and any description are KEGG's general ones. This genome's genes are matched to them by orthology.
Class: Metabolism > Carbohydrate metabolism

[Reactions]
- 1D-myo-Inositol 3-phosphate => myo-Inositol. 1D-myo-Inositol 3-phosphate + H2O <=> myo-Inositol + Orthophosphate (R01187, EC 3.1.3.25). Catalysed by myo-inositol-1(or 4)-monophosphatase: NIASO_16285.
- 1-Phosphatidyl-D-myo-inositol => Inositol 1-phosphate. 1-Phosphatidyl-D-myo-inositol + H2O <=> Inositol 1-phosphate + 1,2-Diacyl-sn-glycerol (R03332, EC 3.1.4.3). Catalysed by phospholipase C: NIASO_04795.
- Inositol 1-phosphate => myo-Inositol. Inositol 1-phosphate + H2O <=> myo-Inositol + Orthophosphate (R01185, EC 3.1.3.25). Catalysed by myo-inositol-1(or 4)-monophosphatase: NIASO_16285.
- 2,4,6/3,5-Pentahydroxycyclohexanone <=> 3D-3,5/4-Trihydroxycyclohexane-1,2-dione. 2,4,6/3,5-Pentahydroxycyclohexanone <=> 3D-3,5/4-Trihydroxycyclohexane-1,2-dione + H2O (R02782, EC 4.2.1.44). Catalysed by inosose dehydratase: NIASO_12925.
- Glycerone phosphate => D-Glyceraldehyde 3-phosphate. D-Glyceraldehyde 3-phosphate <=> Glycerone phosphate (R01015, EC 5.3.1.1). Catalysed by triosephosphate isomerase (TIM): tpiA (NIASO_06160).
- myo-Inositol => D-Glucuronate. myo-Inositol + Oxygen <=> D-Glucuronate + H2O (R01184, EC 1.13.99.1). Catalysed by inositol oxygenase: NIASO_01605.
- myo-Inositol 4-phosphate => myo-Inositol. myo-Inositol 4-phosphate + H2O <=> myo-Inositol + Orthophosphate (R01186, EC 3.1.3.25). Catalysed by myo-inositol-1(or 4)-monophosphatase: NIASO_16285.

[Other genes on the map]
- NIASO_14170: acid phosphatase [K21302; EC 3.1.3.64]
